5-methoxycarbonylmethyl-2-thiouridine-tRNA biosynthesis in Pedionomus torquatus

Class: tRNA modification. Proteins placed by automatic annotation (unreviewed entries).

Other members. Genes: Elp4 (PEDTOR_R05086, A0A7K6N751), Urm1 (PEDTOR_R10567, A0A7K6NHN2), Elp6 (PEDTOR_R11107, A0A7K6NJ37)
